A KEGG organism pathway
Organism: Phaeobacter porticola (Prokaryotes > Bacteria > Alphaproteobacteria > Phaeobacter)
Derived from the reference map by orthology, which does not show that the pathway is active here.

## Reactions
- 2-Oxo-2,3-dihydrofuran-5-acetate => 3-Oxoadipate. 2-Oxo-2,3-dihydrofuran-5-acetate + H2O <=> 3-Oxoadipate (R02991, EC 3.1.1.24). Catalysed by 3-oxoadipate enol-lactonase: PhaeoP97_02898.
- Cyclohexane-1-carboxylate => trans-4-Hydroxycyclohexanecarboxylate. Cyclohexane-1-carboxylate + 2 Reduced ferredoxin + Oxygen + 2 H+ <=> trans-4-Hydroxycyclohexanecarboxylate + 2 Oxidized ferredoxin + H2O (R13327, EC 1.14.15.40). Catalysed by 3-phenylpropionate/trans-cinnamate dioxygenase ferredoxin reductase component: thcD (PhaeoP97_00578); ferredoxin, 2Fe-2S: PhaeoP97_02237.
- 4-Hydroxy-2-oxopentanoate => Acetaldehyde + Pyruvate. Acetaldehyde + Pyruvate <=> 4-Hydroxy-2-oxopentanoate (R00750, EC 4.1.3.39). Catalysed by 4-hydroxy 2-oxovalerate aldolase: leuA_2 (PhaeoP97_04061).
- Acetaldehyde <=> Acetyl-CoA. Acetaldehyde + CoA + NAD+ <=> Acetyl-CoA + NADH + H+ (R00228, EC 1.2.1.10). Catalysed by acetaldehyde dehydrogenase: bphJ (PhaeoP97_04062).
- 3-Oxoadipyl-CoA => Succinyl-CoA + Acetyl-CoA. Succinyl-CoA + Acetyl-CoA <=> CoA + 3-Oxoadipyl-CoA (R00829, EC 2.3.1.16, 2.3.1.174). Catalysed by acetyl-CoA acyltransferase: fadA1 (PhaeoP97_02944); 3-oxoadipyl-CoA thiolase: PhaeoP97_02947.
- 3-Oxoadipate => Succinyl-CoA. 3-Oxoadipate + Acetyl-CoA <=> Acetoacetate + Succinyl-CoA (R13360, EC 2.3.1.318). Catalysed by 3-oxoadipate:acetyl-CoA acetyltransferase: PhaeoP97_00196.
- 3,4-Dihydroxybenzoate => 3-Carboxy-cis,cis-muconate. 3,4-Dihydroxybenzoate + Oxygen <=> 3-Carboxy-cis,cis-muconate (R01631, EC 1.13.11.3). Catalysed by protocatechuate 3,4-dioxygenase, alpha subunit: pcaG (PhaeoP97_00197); protocatechuate 3,4-dioxygenase, beta subunit: pcaH (PhaeoP97_00198).
- 3-Carboxy-cis,cis-muconate => 2-Carboxy-2,5-dihydro-5-oxofuran-2-acetate. 2-Carboxy-2,5-dihydro-5-oxofuran-2-acetate <=> 3-Carboxy-cis,cis-muconate (R03307, EC 5.5.1.2). Catalysed by 3-carboxy-cis,cis-muconate cycloisomerase: PhaeoP97_02900.
- 2-Carboxy-2,5-dihydro-5-oxofuran-2-acetate <=> 2-Oxo-2,3-dihydrofuran-5-acetate. 2-Carboxy-2,5-dihydro-5-oxofuran-2-acetate <=> 2-Oxo-2,3-dihydrofuran-5-acetate + CO2 (R03470, EC 4.1.1.44). Catalysed by 4-carboxymuconolactone decarboxylase: pcaC (PhaeoP97_00199), PhaeoP97_00978, PhaeoP97_01021, PhaeoP97_01845.
- 4-Hydroxybenzoate <=> 3,4-Dihydroxybenzoate. 4-Hydroxybenzoate + Oxygen + NADPH + H+ <=> 3,4-Dihydroxybenzoate + NADP+ + H2O (R01298, EC 1.14.13.2). Catalysed by p-hydroxybenzoate 3-monooxygenase: pobA (PhaeoP97_03078).
- 4-Hydroxybenzoyl-CoA => 4-Hydroxybenzoate. 4-Hydroxybenzoyl-CoA + H2O <=> 4-Hydroxybenzoate + CoA (R01301, EC 3.1.2.23). Catalysed by 4-hydroxybenzoyl-CoA thioesterase: PhaeoP97_00058.
- Pimeloyl-CoA => 6-Carboxyhex-2-enoyl-CoA. Pimeloyl-CoA + NAD+ <=> 6-Carboxyhex-2-enoyl-CoA + NADH + H+ (R05311, EC 1.3.1.62). Catalysed by pimeloyl-CoA dehydrogenase large subunit: PhaeoP97_02943.
- 3-Hydroxypimeloyl-CoA => 3-Oxopimeloyl-CoA. 3-Hydroxypimeloyl-CoA + NAD+ <=> 3-Oxopimeloyl-CoA + NADH + H+ (R05305, EC 1.1.1.35). Catalysed by 3-hydroxyacyl-CoA dehydrogenase / enoyl-CoA hydratase / 3-hydroxybutyryl-CoA epimerase: fadJ (PhaeoP97_01199); 3-hydroxyacyl-CoA dehydrogenase: PhaeoP97_02945.
- 3-Oxopimeloyl-CoA => Glutaryl-CoA. 3-Oxopimeloyl-CoA + CoA <=> Glutaryl-CoA + Acetyl-CoA (R05586, EC 2.3.1.16). Catalysed by acetyl-CoA acyltransferase: fadA1.
- Glutaryl-CoA => Crotonoyl-CoA. Glutaryl-CoA + Electron-transferring flavoprotein <=> Crotonoyl-CoA + Reduced electron-transferring flavoprotein + CO2 (R02488, EC 1.3.8.6). Catalysed by glutaryl-CoA dehydrogenase: PhaeoP97_01583.
- Crotonoyl-CoA => (S)-3-Hydroxybutanoyl-CoA. (S)-3-Hydroxybutanoyl-CoA <=> Crotonoyl-CoA + H2O (R03026, EC 4.2.1.17). Catalysed by 3-hydroxyacyl-CoA dehydrogenase / enoyl-CoA hydratase / 3-hydroxybutyryl-CoA epimerase: fadJ.
- (S)-3-Hydroxybutanoyl-CoA => Acetoacetyl-CoA. (S)-3-Hydroxybutanoyl-CoA + NADP+ <=> Acetoacetyl-CoA + NADPH + H+ (R01976, EC 1.1.1.157). Catalysed by 3-hydroxybutyryl-CoA dehydrogenase: PhaeoP97_00349.
- Acetoacetyl-CoA => Acetyl-CoA. 2 Acetyl-CoA <=> CoA + Acetoacetyl-CoA (R00238, EC 2.3.1.16, 2.3.1.9). Catalysed by acetyl-CoA C-acetyltransferase: fadA1, fadA2 (PhaeoP97_01200), phaA (PhaeoP97_03016), PhaeoP97_03228, PhaeoP97_03514.

This pathway is Benzoate degradation - Phaeobacter porticola.
KEGG pathway php00362
Class: Metabolism > Xenobiotics biodegradation and metabolism
